A KEGG organism pathway
Organism: Ciona intestinalis (yellow sea squirt) (Eukaryotes > Animals > other Chordates > Tunicates)
Derived from the reference map by orthology, which does not show that the pathway is active here.

## Interactions and regulation (reference wiring, genes placed by orthology)
Key: -> activation, -| inhibition, => induced expression, =| repressed expression, --- binding, -+- dissociation, ..> indirect effect, -/- lost interaction, ... state change.
The complex of 100175364 [ATRIP] + 100177614 [ATR] phosphorylates 100187436 [FANCI]
100187510 [WDR48] -| 100175446 [FANCL]
100181893 [TELO2] -> 100177614 [ATR]
100177614 [ATR] phosphorylates 100181169 [BRCA1]
The complex of 100175446 [FANCL] + 100176962 [UBE2T] + 100185873 [APITD1] + e(spl)/hairy-c/e(spl)/hairy-a ubiquitinates 100187436 [FANCI] and 100184341 [FANCD2]
100184341 [FANCD2] -> 100175556 [FAN1]/108949293 [FAN1]
100175556 [FAN1]/108949293 [FAN1] -> the complex of 100182748 [MLH1] + 100180400 [PMS2]
the complex of 100186989 [RMI1] + zf(cchc/grf)-1/100179759 [TOP3] --- 100182514 [RFA1]/100184994 [RFA2]/113474468 [RPA3]
100181276 [BRIP1] -> the complex of 100182748 [MLH1] + 100180400 [PMS2]

## Genes
100183131: uncharacterized protein LOC100183131 [K02350; EC 2.7.7.7]
zf(cchc/grf)-1 (100170067): DNA topoisomerase 3-alpha [K03165; EC 5.6.2.1]
100179759: DNA topoisomerase 3-beta-1 [K03165; EC 5.6.2.1]
100179427: DNA polymerase eta isoform X1 [K03509; EC 2.7.7.7]
100179616: DNA polymerase kappa-like [K03511; EC 2.7.7.7]
100178366: DNA repair protein REV1 [K03515; EC 2.7.7.-]
100184442: DNA repair protein RAD51 homolog 1 [K04482]
e(spl)/hairy-c (778582): hairy and enhancer of split 1 [K06054]
e(spl)/hairy-a (778963): hairy and enhancer of split 1 [K06054]
100177614: serine/threonine-protein kinase atr isoform X1 [K06640; EC 2.7.11.1]
100182514: replication factor A1 [K07466]
100182748: DNA mismatch repair protein MLH1 [K08734]
100180920: crossover junction endonuclease MUS81 [K08991; EC 3.1.22.-]
100186194: structure-specific endonuclease subunit SLX4 (BTB/POZ domain-containing protein 12) [K10484]
100181169: uncharacterized protein LOC100181169 [K10605; EC 2.3.2.27]
100175446: E3 ubiquitin-protein ligase FANCL [K10606; EC 2.3.2.27]
100184994: replication factor A2 [K10739]
113474468: replication factor A3 [K10740]
100176727: DNA excision repair protein ERCC-4 [K10848; EC 3.1.-.-]
101242850: DNA excision repair protein ERCC-1 [K10849]
100180400: DNA mismatch repair protein PMS2 [K10858]
100186140: RAD51-like protein 2 [K10870]
100184341: fanconi anemia group D2 protein [K10891]
100187436: fanconi anemia group I protein [K10895]
100175364: ATR interacting protein [K10905]
100186989: RecQ-mediated genome instability protein 1 [K10990]
100181893: telomere length regulation protein [K11137]
100185873: centromere protein S [K11511]
100176962: ubiquitin-conjugating enzyme E2 T-like [K13960; EC 2.3.2.23]
100187510: WD repeat-containing protein 48 [K15361]
100181276: Fanconi anemia group J protein homolog [K15362; EC 5.6.2.3]
100175556: fanconi-associated nuclease 1-like [K15363; EC 3.1.21.-, 3.1.4.1]
108949293: fanconi-associated nuclease 1-like [K15363; EC 3.1.21.-, 3.1.4.1]

Name of this pathway: Fanconi anemia pathway - Ciona intestinalis (yellow sea squirt)
KEGG pathway cin03460
Class: Genetic Information Processing > Replication and repair
